Nitrate reduction (assimilation) in Caballeronia arvi

Class: Nitrogen metabolism. Proteins placed by automatic annotation (unreviewed entries).

Other members. Genes: AWB74_00199 (A0A158EWE7)
